Heme O biosynthesis in Streptomyces alkaliterrae

Class: Porphyrin-containing compound metabolism. Proteins placed by automatic annotation (unreviewed entries).

Sub-pathway: heme O from protoheme
Step 1 of 1: heme o synthase (EC 2.5.1.141). Genes: ctaB (FNX44_003260, A0A5P0YLX8)
  heme b + (2E,6E)-farnesyl diphosphate + H2O = Fe(II)-heme o + diphosphate [RHEA:28070]
